One carbon pool by folate in Brettanomyces bruxellensis
Subsystem of ecModel_batch_improved (Yeast-Species-GEMs, ec_Dekkera_bruxellensis_GEM), a genome-scale metabolic model of Brettanomyces bruxellensis. It holds 29 reactions and 14 genes.

1. 5-formethyltetrahydrofolate cyclo-ligase (r_0084), EC 6.3.3.2
   5-formyltetrahydrofolic acid + ATP → 5,10-methenyl-THF + ADP + phosphate  (cytoplasm)
   Genes: A0A3F2XX68_DEKBR

2. methenyltetrahydrofolate cyclohydrolase (r_0725), EC 1.5.1.5, 3.5.4.9, 6.3.4.3
   5,10-methenyl-THF + H2O → 10-formyl-THF + H+  (cytoplasm)
   Genes: A0A3F2Y4R4_DEKBR or A0A3F2Y3L4_DEKBR

3. glycinamide ribotide transformylase (r_0499), EC 2.1.2.2
   10-formyl-THF + 5-phospho-ribosyl-glycineamide → 5'-phosphoribosyl-N-formylglycineamide + H+ + THF  (cytoplasm)
   Genes: A0A3F2Y3V4_DEKBR

4. formate-tetrahydrofolate ligase (r_0446), EC 1.5.1.5, 3.5.4.9, 6.3.4.3
   ATP + formate + THF → 10-formyl-THF + ADP + phosphate  (cytoplasm)
   Genes: A0A3F2Y4R4_DEKBR or A0A3F2Y3L4_DEKBR

5. phosphoribosylaminoimidazolecarboxamide formyltransferase (r_0912), EC 2.1.2.3, 3.5.4.10
   10-formyl-THF + AICAR → phosphoribosyl-formamido-carboxamide + THF  (cytoplasm)
   Genes: A0A3F2Y947_DEKBR

6. inosine monophosphate cyclohydrolase (r_0570), EC 2.1.2.3, 3.5.4.10
   phosphoribosyl-formamido-carboxamide → H2O + IMP  (cytoplasm)
   Genes: A0A3F2Y947_DEKBR

7. inosine monophosphate cyclohydrolase (reversible) (r_0570_REV), EC 2.1.2.3, 3.5.4.10
   H2O + IMP → phosphoribosyl-formamido-carboxamide  (cytoplasm)
   Genes: A0A3F2Y947_DEKBR

8. phosphoribosylaminoimidazolecarboxamide formyltransferase (reversible) (r_0912_REV), EC 2.1.2.3, 3.5.4.10
   phosphoribosyl-formamido-carboxamide + THF → 10-formyl-THF + AICAR  (cytoplasm)
   Genes: A0A3F2Y947_DEKBR

9. formate-tetrahydrofolate ligase (reversible) (r_0446_REV), EC 1.5.1.5, 3.5.4.9, 6.3.4.3
   10-formyl-THF + ADP + phosphate → ATP + formate + THF  (cytoplasm)
   Genes: A0A3F2Y4R4_DEKBR or A0A3F2Y3L4_DEKBR

10. glycine hydroxymethyltransferase (No1) (r_0502No1)
   L-serine + THF + 4.3403e-07 prot_A0A3F2Y108 → 5,10-methylenetetrahydrofolate + H2O + L-glycine  (cytoplasm)
   Genes: A0A3F2Y108_DEKBR

11. methylenetetrahydrofolate dehydrogenase (NAD) (r_0731), EC 1.5.1.15
   5,10-methylenetetrahydrofolate + NAD → 5,10-methenyl-THF + NADH  (cytoplasm)
   Genes: A0A3F2Y138_DEKBR

12. methylenetetrahydrofolate dehydrogenase (NADP) (reversible) (r_0732_REV), EC 1.5.1.5, 3.5.4.9, 6.3.4.3
   5,10-methenyl-THF + NADPH → 5,10-methylenetetrahydrofolate + NADP(+)  (cytoplasm)
   Genes: A0A3F2Y4R4_DEKBR or A0A3F2Y3L4_DEKBR

13. methylenetetrahydrofolate dehydrogenase (NADP) (r_0732), EC 1.5.1.5, 3.5.4.9, 6.3.4.3
   5,10-methylenetetrahydrofolate + NADP(+) → 5,10-methenyl-THF + NADPH  (cytoplasm)
   Genes: A0A3F2Y4R4_DEKBR or A0A3F2Y3L4_DEKBR

14. thymidylate synthase (r_1045), EC 2.1.1.45
   5,10-methylenetetrahydrofolate + dUMP → dihydrofolic acid + dTMP  (cytoplasm)
   Genes: A0A3F2Y4I9_DEKBR

15. 5,10-methylenetetrahydrofolate reductase (NADPH) (arm) (arm_r_0080)
   5,10-methylenetetrahydrofolate + 2 H+ + NADPH → pmet_r_0080  (cytoplasm)
   Genes: A0A3F2XZ54_DEKBR or A0A3F2Y4D7_DEKBR

16. 5,10-methylenetetrahydrofolate reductase (NADPH) (No1) (r_0080No1)
   pmet_r_0080 + 1.7361e-06 prot_A0A3F2XZ54 → 5-methyltetrahydrofolate + NADP(+)  (cytoplasm)
   Genes: A0A3F2XZ54_DEKBR

17. 5,10-methylenetetrahydrofolate reductase (NADPH) (No2) (r_0080No2)
   pmet_r_0080 + 1.7361e-06 prot_A0A3F2Y4D7 → 5-methyltetrahydrofolate + NADP(+)  (cytoplasm)
   Genes: A0A3F2Y4D7_DEKBR

18. glycine hydroxymethyltransferase (reversible) (No1) (r_0502_REVNo1)
   5,10-methylenetetrahydrofolate + H2O + L-glycine + 4.3403e-07 prot_A0A3F2Y108 → L-serine + THF  (cytoplasm)
   Genes: A0A3F2Y108_DEKBR

19. methenyltetrahydrofolate cyclohydrolase (reversible) (r_0725_REV), EC 1.5.1.5, 3.5.4.9, 6.3.4.3
   10-formyl-THF + H+ → 5,10-methenyl-THF + H2O  (cytoplasm)
   Genes: A0A3F2Y4R4_DEKBR or A0A3F2Y3L4_DEKBR

20. glycine-cleavage complex (lipoamide) (No1) (r_0505No1)
   dihydrolipoamide [mitochondrion] + NAD [mitochondrion] + 3.0899e-07 prot_A0A3F2XZK2 [cytoplasm] + 3.0899e-07 prot_A0A3F2Y5R0 [cytoplasm] + 3.0899e-07 prot_A0A3F2Y993 [cytoplasm] → H+ [mitochondrion] + lipoamide [mitochondrion] + NADH [mitochondrion]
   Genes: A0A3F2XZK2_DEKBR and A0A3F2Y993_DEKBR and A0A3F2Y5R0_DEKBR

21. formate-tetrahydrofolate ligase (r_0447), EC 1.5.1.5, 3.5.4.9, 6.3.4.3
   ATP + formate + THF → 10-formyl-THF + ADP + phosphate  (mitochondrion)
   Genes: A0A3F2Y4R4_DEKBR or A0A3F2Y3L4_DEKBR

22. methionyl-tRNA formyltransferase (r_0728), EC 2.1.2.9
   10-formyl-THF + Met-tRNA(Met) → fMet-tRNA(fMet) + H+ + THF  (mitochondrion)
   Genes: A0A3F2Y2D3_DEKBR

23. glycine hydroxymethyltransferase (No1) (r_0503No1)
   L-serine [mitochondrion] + THF [mitochondrion] + 4.3403e-07 prot_A0A3F2Y108 [cytoplasm] → 5,10-methylenetetrahydrofolate [mitochondrion] + H2O [mitochondrion] + L-glycine [mitochondrion]
   Genes: A0A3F2Y108_DEKBR

24. methylenetetrahydrofolate dehydrogenase (NADP) (r_0733), EC 1.5.1.5, 3.5.4.9, 6.3.4.3
   5,10-methylenetetrahydrofolate + NADP(+) → 5,10-methenyl-THF + NADPH  (mitochondrion)
   Genes: A0A3F2Y4R4_DEKBR or A0A3F2Y3L4_DEKBR

25. methenyltetrahydrifikate cyclohydrolase (r_0724), EC 1.5.1.5, 3.5.4.9, 6.3.4.3
   5,10-methenyl-THF + H2O → 10-formyl-THF + H+  (mitochondrion)
   Genes: A0A3F2Y4R4_DEKBR or A0A3F2Y3L4_DEKBR

26. formate-tetrahydrofolate ligase (reversible) (r_0447_REV), EC 1.5.1.5, 3.5.4.9, 6.3.4.3
   10-formyl-THF + ADP + phosphate → ATP + formate + THF  (mitochondrion)
   Genes: A0A3F2Y4R4_DEKBR or A0A3F2Y3L4_DEKBR

27. methenyltetrahydrifikate cyclohydrolase (reversible) (r_0724_REV), EC 1.5.1.5, 3.5.4.9, 6.3.4.3
   10-formyl-THF + H+ → 5,10-methenyl-THF + H2O  (mitochondrion)
   Genes: A0A3F2Y4R4_DEKBR or A0A3F2Y3L4_DEKBR

28. methylenetetrahydrofolate dehydrogenase (NADP) (reversible) (r_0733_REV), EC 1.5.1.5, 3.5.4.9, 6.3.4.3
   5,10-methenyl-THF + NADPH → 5,10-methylenetetrahydrofolate + NADP(+)  (mitochondrion)
   Genes: A0A3F2Y4R4_DEKBR or A0A3F2Y3L4_DEKBR

29. glycine hydroxymethyltransferase (reversible) (No1) (r_0503_REVNo1)
   5,10-methylenetetrahydrofolate [mitochondrion] + H2O [mitochondrion] + L-glycine [mitochondrion] + 4.3403e-07 prot_A0A3F2Y108 [cytoplasm] → L-serine [mitochondrion] + THF [mitochondrion]
   Genes: A0A3F2Y108_DEKBR